aerobic respiration I (cytochrome c)

Organism: Zea mays Tzi8
Source: MaizeGDB_E2P2_Tzi8 E2P2 pathway table (computationally predicted pathway/genome database)

Reaction steps:
1. 5 H+ [in] + NADH [in] + a ubiquinone <=> 4 H+ [out] + NAD+ [in] + a ubiquinol (EC 7.1.1.2; NADH-DEHYDROG-A-RXN; location: inner membrane (sensu Gram-negative Bacteria))
   no enzyme is linked to this step in the database
2. a ubiquinol + 2 oxidized c-type cytochrome [out] => 2 H+ [out] + a ubiquinone + 2 reduced c-type cytochrome [out] (EC 7.1.1.8; 1.10.2.2-RXN)
   no enzyme is linked to this step in the database
3. dioxygen [in] + 8 H+ [in] + 4 reduced c-type cytochrome [out] => 4 H+ [out] + 2 H2O [in] + 4 oxidized c-type cytochrome [out] (EC 7.1.1.9; CYTOCHROME-C-OXIDASE-RXN)
   enzyme: cytochrome-c oxidase, encoded by Zm00042ab000060, Zm00042ab003290, Zm00042ab003920, Zm00042ab003930, Zm00042ab005910, Zm00042ab006790, Zm00042ab010800, Zm00042ab011200, Zm00042ab012620, Zm00042ab013660, Zm00042ab015670, Zm00042ab019470, Zm00042ab020540, Zm00042ab022400, Zm00042ab024280, Zm00042ab025380, Zm00042ab026650, Zm00042ab031380, Zm00042ab033390, Zm00042ab036270, Zm00042ab036760, Zm00042ab038210, Zm00042ab042220, Zm00042ab052450, Zm00042ab054300, Zm00042ab056430, Zm00042ab058470, Zm00042ab060720, Zm00042ab062560, Zm00042ab066060, Zm00042ab066170, Zm00042ab066210, Zm00042ab066770, Zm00042ab067120, Zm00042ab067690, Zm00042ab072850, Zm00042ab073870, Zm00042ab077080, Zm00042ab077920, Zm00042ab078630, Zm00042ab078660, Zm00042ab084610, Zm00042ab084810, Zm00042ab084840, Zm00042ab087520, Zm00042ab091100, Zm00042ab095770, Zm00042ab097190, Zm00042ab098540, Zm00042ab099550, Zm00042ab105520, Zm00042ab109780, Zm00042ab112780, Zm00042ab113680, Zm00042ab117150, Zm00042ab117270, Zm00042ab117640, Zm00042ab117930, Zm00042ab119640, Zm00042ab120170, Zm00042ab120730, Zm00042ab125170, Zm00042ab125350, Zm00042ab127410, Zm00042ab131010, Zm00042ab132800, Zm00042ab138980, Zm00042ab139250, Zm00042ab140140, Zm00042ab142610, Zm00042ab144960, Zm00042ab145310, Zm00042ab147330, Zm00042ab148160, Zm00042ab150070, Zm00042ab150340, Zm00042ab153200, Zm00042ab154400, Zm00042ab154490, Zm00042ab154710, Zm00042ab157880, Zm00042ab158860, Zm00042ab160020, Zm00042ab164940, Zm00042ab166080, Zm00042ab166110, Zm00042ab166230, Zm00042ab167160, Zm00042ab167900, Zm00042ab167990, Zm00042ab170420, Zm00042ab174420, Zm00042ab175260, Zm00042ab175310, Zm00042ab178990, Zm00042ab184050, Zm00042ab190830, Zm00042ab195830, Zm00042ab195930, Zm00042ab196520, Zm00042ab196540, Zm00042ab196560, Zm00042ab198440, Zm00042ab201530, Zm00042ab203880, Zm00042ab204140, Zm00042ab207340, Zm00042ab207960, Zm00042ab210600, Zm00042ab211140, Zm00042ab212140, Zm00042ab212150, Zm00042ab212160, Zm00042ab216210, Zm00042ab217290, Zm00042ab217300, Zm00042ab219540, Zm00042ab220910, Zm00042ab222330, Zm00042ab222960, Zm00042ab226260, Zm00042ab228900, Zm00042ab230360, Zm00042ab231260, Zm00042ab232860, Zm00042ab234810, Zm00042ab235710, Zm00042ab236270, Zm00042ab236350, Zm00042ab236790, Zm00042ab237090, Zm00042ab240440, Zm00042ab242680, Zm00042ab247710, Zm00042ab251360, Zm00042ab251600, Zm00042ab253320, Zm00042ab254170, Zm00042ab254340, Zm00042ab258300, Zm00042ab260720, Zm00042ab261440, Zm00042ab262270, Zm00042ab263990, Zm00042ab264310, Zm00042ab265160, Zm00042ab269930, Zm00042ab270370, Zm00042ab270520, Zm00042ab271150, Zm00042ab271770, Zm00042ab276790, Zm00042ab278550, Zm00042ab280680, Zm00042ab285360, Zm00042ab289070, Zm00042ab289660, Zm00042ab289690, Zm00042ab290660, Zm00042ab290750, Zm00042ab290980, Zm00042ab292200, Zm00042ab292730, Zm00042ab293090, Zm00042ab294530, Zm00042ab298010, Zm00042ab298580, Zm00042ab301280, Zm00042ab301600, Zm00042ab306780, Zm00042ab307270, Zm00042ab309790, Zm00042ab309970, Zm00042ab310760, Zm00042ab310920, Zm00042ab311930, Zm00042ab313080, Zm00042ab313090, Zm00042ab313930, Zm00042ab314180, Zm00042ab317710, Zm00042ab319360, Zm00042ab319610, Zm00042ab320200, Zm00042ab320860, Zm00042ab322420, Zm00042ab322430, Zm00042ab323870, Zm00042ab324470, Zm00042ab324700, Zm00042ab327370, Zm00042ab327490, Zm00042ab331040, Zm00042ab331410, Zm00042ab335870, Zm00042ab341310, Zm00042ab342750, Zm00042ab343310, Zm00042ab343680, Zm00042ab344760, Zm00042ab344890, Zm00042ab345280, Zm00042ab348400, Zm00042ab348520, Zm00042ab352170, Zm00042ab354750, Zm00042ab360380, Zm00042ab361030, Zm00042ab364250, Zm00042ab364260, Zm00042ab374030, Zm00042ab374040, Zm00042ab374590, Zm00042ab374750, Zm00042ab376100, Zm00042ab381650, Zm00042ab387340, Zm00042ab389340, Zm00042ab389450, Zm00042ab389960, Zm00042ab391550, Zm00042ab391560, Zm00042ab394610, Zm00042ab395980, Zm00042ab402620, Zm00042ab403230, Zm00042ab406010, Zm00042ab408030, Zm00042ab413760, Zm00042ab414580, Zm00042ab415980, Zm00042ab417250, Zm00042ab419800, Zm00042ab420220, Zm00042ab420890, Zm00042ab422020, Zm00042ab423550, Zm00042ab425010, Zm00042ab426570, Zm00042ab430550, Zm00042ab433280, Zm00042ab437390, Zm00042ab438550, Zm00042ab441250, Zm00042ab442910, Zm00042ab443470, Zm00042ab443680, Zm00042ab443700, Zm00042ab445150, Zm00042ab445320, Zm00042ab445810, Zm00042ab447500, Zm00042ab448880, Zm00042ab452170, Zm00042ab454270, Zm00042ab454500, Zm00042ab455340, Zm00042ab456860, Zm00042ab457020, Zm00042ab460590, Zm00042ab460780, Zm00042ab460810, Zm00042ab460870, Zm00042ab461800, Zm00042ab461810, Zm00042ab461970, Zm00042ab462480, Zm00042ab462550, Zm00042ab463350, Zm00042ab466010, Zm00042ab466620, Zm00042ab467630, Zm00042ab467870, Zm00042ab469220, Zm00042ab470610
4. a ubiquinone + succinate [in] => a ubiquinol + fumarate [in] (EC 1.3.5.1; SUCCINATE-DEHYDROGENASE-UBIQUINONE-RXN; location: inner membrane (sensu Gram-negative Bacteria))
   enzyme: succinate dehydrogenase, encoded by Zm00042ab002620, Zm00042ab044180, Zm00042ab046020, Zm00042ab100940, Zm00042ab121030, Zm00042ab150580, Zm00042ab179430, Zm00042ab181500, Zm00042ab223580, Zm00042ab228560, Zm00042ab230600, Zm00042ab238980, Zm00042ab248590, Zm00042ab272460, Zm00042ab304260, Zm00042ab306990, Zm00042ab313070, Zm00042ab353120, Zm00042ab374770, Zm00042ab392220, Zm00042ab442960, Zm00042ab458030

Genes (297): Zm00042ab000060, Zm00042ab003290, Zm00042ab003920, Zm00042ab003930, Zm00042ab005910, Zm00042ab006790, Zm00042ab010800, Zm00042ab011200, Zm00042ab012620, Zm00042ab013660, Zm00042ab015670, Zm00042ab019470, Zm00042ab020540, Zm00042ab022400, Zm00042ab024280, Zm00042ab025380, Zm00042ab026650, Zm00042ab031380, Zm00042ab033390, Zm00042ab036270, Zm00042ab036760, Zm00042ab038210, Zm00042ab042220, Zm00042ab052450, Zm00042ab054300, Zm00042ab056430, Zm00042ab058470, Zm00042ab060720, Zm00042ab062560, Zm00042ab066060, Zm00042ab066170, Zm00042ab066210, Zm00042ab066770, Zm00042ab067120, Zm00042ab067690, Zm00042ab072850, Zm00042ab073870, Zm00042ab077080, Zm00042ab077920, Zm00042ab078630, Zm00042ab078660, Zm00042ab084610, Zm00042ab084810, Zm00042ab084840, Zm00042ab087520, Zm00042ab091100, Zm00042ab095770, Zm00042ab097190, Zm00042ab098540, Zm00042ab099550, Zm00042ab105520, Zm00042ab109780, Zm00042ab112780, Zm00042ab113680, Zm00042ab117150, Zm00042ab117270, Zm00042ab117640, Zm00042ab117930, Zm00042ab119640, Zm00042ab120170, Zm00042ab120730, Zm00042ab125170, Zm00042ab125350, Zm00042ab127410, Zm00042ab131010, Zm00042ab132800, Zm00042ab138980, Zm00042ab139250, Zm00042ab140140, Zm00042ab142610, Zm00042ab144960, Zm00042ab145310, Zm00042ab147330, Zm00042ab148160, Zm00042ab150070, Zm00042ab150340, Zm00042ab153200, Zm00042ab154400, Zm00042ab154490, Zm00042ab154710, Zm00042ab157880, Zm00042ab158860, Zm00042ab160020, Zm00042ab164940, Zm00042ab166080, Zm00042ab166110, Zm00042ab166230, Zm00042ab167160, Zm00042ab167900, Zm00042ab167990, Zm00042ab170420, Zm00042ab174420, Zm00042ab175260, Zm00042ab175310, Zm00042ab178990, Zm00042ab184050, Zm00042ab190830, Zm00042ab195830, Zm00042ab195930, Zm00042ab196520, Zm00042ab196540, Zm00042ab196560, Zm00042ab198440, Zm00042ab201530, Zm00042ab203880, Zm00042ab204140, Zm00042ab207340, Zm00042ab207960, Zm00042ab210600, Zm00042ab211140, Zm00042ab212140, Zm00042ab212150, Zm00042ab212160, Zm00042ab216210, Zm00042ab217290, Zm00042ab217300, Zm00042ab219540, Zm00042ab220910, Zm00042ab222330, Zm00042ab222960, Zm00042ab226260, Zm00042ab228900, Zm00042ab230360, Zm00042ab231260, Zm00042ab232860, Zm00042ab234810, Zm00042ab235710, Zm00042ab236270, Zm00042ab236350, Zm00042ab236790, Zm00042ab237090, Zm00042ab240440, Zm00042ab242680, Zm00042ab247710, Zm00042ab251360, Zm00042ab251600, Zm00042ab253320, Zm00042ab254170, Zm00042ab254340, Zm00042ab258300, Zm00042ab260720, Zm00042ab261440, Zm00042ab262270, Zm00042ab263990, Zm00042ab264310, Zm00042ab265160, Zm00042ab269930, Zm00042ab270370, Zm00042ab270520, Zm00042ab271150, Zm00042ab271770, Zm00042ab276790, Zm00042ab278550, Zm00042ab280680, Zm00042ab285360, Zm00042ab289070, Zm00042ab289660, Zm00042ab289690, Zm00042ab290660, Zm00042ab290750, Zm00042ab290980, Zm00042ab292200, Zm00042ab292730, Zm00042ab293090, Zm00042ab294530, Zm00042ab298010, Zm00042ab298580, Zm00042ab301280, Zm00042ab301600, Zm00042ab306780, Zm00042ab307270, Zm00042ab309790, Zm00042ab309970, Zm00042ab310760, Zm00042ab310920, Zm00042ab311930, Zm00042ab313080, Zm00042ab313090, Zm00042ab313930, Zm00042ab314180, Zm00042ab317710, Zm00042ab319360, Zm00042ab319610, Zm00042ab320200, Zm00042ab320860, Zm00042ab322420, Zm00042ab322430, Zm00042ab323870, Zm00042ab324470, Zm00042ab324700, Zm00042ab327370, Zm00042ab327490, Zm00042ab331040, Zm00042ab331410, Zm00042ab335870, Zm00042ab341310, Zm00042ab342750, Zm00042ab343310, Zm00042ab343680, Zm00042ab344760, Zm00042ab344890, Zm00042ab345280, Zm00042ab348400, Zm00042ab348520, Zm00042ab352170, Zm00042ab354750, Zm00042ab360380, Zm00042ab361030, Zm00042ab364250, Zm00042ab364260, Zm00042ab374030, Zm00042ab374040, Zm00042ab374590, Zm00042ab374750, Zm00042ab376100, Zm00042ab381650, Zm00042ab387340, Zm00042ab389340, Zm00042ab389450, Zm00042ab389960, Zm00042ab391550, Zm00042ab391560, Zm00042ab394610, Zm00042ab395980, Zm00042ab402620, Zm00042ab403230, Zm00042ab406010, Zm00042ab408030, Zm00042ab413760, Zm00042ab414580, Zm00042ab415980, Zm00042ab417250, Zm00042ab419800, Zm00042ab420220, Zm00042ab420890, Zm00042ab422020, Zm00042ab423550, Zm00042ab425010, Zm00042ab426570, Zm00042ab430550, Zm00042ab433280, Zm00042ab437390, Zm00042ab438550, Zm00042ab441250, Zm00042ab442910, Zm00042ab443470, Zm00042ab443680, Zm00042ab443700, Zm00042ab445150, Zm00042ab445320, Zm00042ab445810, Zm00042ab447500, Zm00042ab448880, Zm00042ab452170, Zm00042ab454270, Zm00042ab454500, Zm00042ab455340, Zm00042ab456860, Zm00042ab457020, Zm00042ab460590, Zm00042ab460780, Zm00042ab460810, Zm00042ab460870, Zm00042ab461800, Zm00042ab461810, Zm00042ab461970, Zm00042ab462480, Zm00042ab462550, Zm00042ab463350, Zm00042ab466010, Zm00042ab466620, Zm00042ab467630, Zm00042ab467870, Zm00042ab469220, Zm00042ab470610, Zm00042ab002620, Zm00042ab044180, Zm00042ab046020, Zm00042ab100940, Zm00042ab121030, Zm00042ab150580, Zm00042ab179430, Zm00042ab181500, Zm00042ab223580, Zm00042ab228560, Zm00042ab230600, Zm00042ab238980, Zm00042ab248590, Zm00042ab272460, Zm00042ab304260, Zm00042ab306990, Zm00042ab313070, Zm00042ab353120, Zm00042ab374770, Zm00042ab392220, Zm00042ab442960, Zm00042ab458030

Identifier: PWY-3781
Pathway class: Aerobic Respiration; Electron Transfer Chains
Evidence in the reference record: computational

Summary (from the reference record of this pathway):
NADH and FADH2 are formed in the glycolytic and TCA cycles. Each of these energy-rich molecules has a pair of electrons with high transfer potential. The free energy liberated during transfer of those electrons can be used for synthesizing ATP. This electron transfer is performed by a series of four large electron carriers complexes also known as complex I-IV (electron transport chain or respiratory chain), present in the inner mitochondrial membrane. These complexes facilitate the passage of electrons from lower to higher redox potentials. Of those complexes, complex I and II are involved in the oxidation of NADH and FADH2. The flow of electrons resulting from this oxidation causes protons to be pumped from the matrix side to the intermembrane space. This flow generates a proton-motive force composed of a pH gradient and a membrane potential. Those protons flow back into the matrix through various routes. Particularly, protons flow back through the ATP-synthesizing complex embedded in the mitochondrial membrane leading to the synthesis of ATP. Aerobic respiration combines the transport of electrons resulting from the oxidation of NADH and FADH2, paralleled with the creation of a proton gradient and accompanying membrane potential, leading to the synthesis of ATP.
